One subsystem of EMBL GEMs Anoxybacillus amylolyticus DSM 15939, a genome-scale metabolic model of Anoxybacillus amylolyticus DSM 15939: 6 reactions and 7 genes.
The model file names no subsystems; reactions are grouped by the subsystem or pathway that their identifiers have in BiGG, VMH, KEGG or MetaCyc, so a group may be only a fragment of its pathway.

- Acetyl-CoA + Decanoyl CoA <-> 3-Oxododecanoyl-CoA + Coenzyme A in the cytosol. Acetyl CoA C acyltransferase  decanoyl CoA (EC 2.3.1.16), encoded by WP_066322838.1.
- Acetyl-CoA + Dodecanoyl CoA n C120CoA <-> 3-Oxotetradecanoyl-CoA + Coenzyme A in the cytosol. Acetyl CoA C acyltransferase  dodecanoyl CoA, encoded by WP_066322838.1.
- O2 + 2 2-Methylbutanoyl-CoA -> 2 H2O + 2 Trans-2-Methylbut-2-enoyl-CoA in the cytosol. Acyl CoA dehydrogenase  2 methylbutnoyl CoA (EC 1.3.99.2), encoded by WP_066322839.1 or WP_066324661.1 or WP_066325004.1.
- Nicotinamide adenine dinucleotide + Decanoyl CoA <-> Trans-Dec-2-enoyl-CoA + H+ + Nicotinamide adenine dinucleotide - reduced in the cytosol. Acyl CoA dehydrogenase  decanoyl CoA (EC 1.1.1, 1.3.99.3), encoded by WP_066322568.1 or WP_066322570.1.
- Nicotinamide adenine dinucleotide + Dodecanoyl CoA n C120CoA <-> H+ + Nicotinamide adenine dinucleotide - reduced + Trans Dodec 2 enoyl CoA in the cytosol. Acyl CoA dehydrogenase  dodecanoyl CoA, encoded by WP_066322568.1 or WP_066322570.1.
- Nicotinamide adenine dinucleotide + 3-Hydroxy-2-methylpropanoate -> H+ + Nicotinamide adenine dinucleotide - reduced + S Methylmalonate semialdehyde in the cytosol. 3 hydroxyacyl CoA dehydrogenase, encoded by WP_066322837.1.

Genes: WP_066322838.1, WP_066322839.1, WP_066324661.1, WP_066325004.1, WP_066322568.1, WP_066322570.1, WP_066322837.1

Subsystem: Lipids